Pathway: beta-Alanine metabolism - Rossellomorea marisflavi
KEGG pathway rmf00410
Organism: Rossellomorea marisflavi (Prokaryotes > Bacteria > Bacilli > Rossellomorea)
Projected from a reference pathway through KEGG orthologs, so not all of it need apply to this organism.
Class: Metabolism > Metabolism of other amino acids

Reactions
Propanoyl-CoA <=> Propenoyl-CoA. Electron-transferring flavoprotein + Propanoyl-CoA <=> Reduced electron-transferring flavoprotein + Propenoyl-CoA (R04432, EC 1.3.8.1). Catalysed by butyryl-CoA dehydrogenase: D5E69_21140.
Propenoyl-CoA <=> 3-Hydroxypropionyl-CoA. 3-Hydroxypropionyl-CoA <=> Propenoyl-CoA + H2O (R03045, EC 4.2.1.17). Catalysed by enoyl-CoA hydratase: D5E69_02510.
3-Oxopropanoate => Acetyl-CoA. 3-Oxopropanoate + CoA + NAD+ <=> Acetyl-CoA + CO2 + NADH + H+ (R00705, EC 1.2.1.18, 1.2.1.27). Catalysed by malonate-semialdehyde dehydrogenase (acetylating) / methylmalonate-semialdehyde dehydrogenase: mmsA (D5E69_01320).
3-Oxopropanoate => Acetyl-CoA. 3-Oxopropanoate + CoA + NADP+ <=> Acetyl-CoA + CO2 + NADPH + H+ (R00706, EC 1.2.1.18). Catalysed by malonate-semialdehyde dehydrogenase (acetylating) / methylmalonate-semialdehyde dehydrogenase: mmsA.
beta-Alanine => Pantothenate. ATP + (R)-Pantoate + beta-Alanine <=> AMP + Diphosphate + Pantothenate (R02473, EC 6.3.2.1). Catalysed by pantoate--beta-alanine ligase: D5E69_13360.
L-Aspartate => beta-Alanine. L-Aspartate <=> beta-Alanine + CO2 (R00489, EC 4.1.1.11, 4.1.1.15). Catalysed by aspartate 1-decarboxylase: panD (D5E69_13355); glutamate decarboxylase: D5E69_18435.
3-Aminopropanal => beta-Alanine. 3-Aminopropanal + NAD+ + H2O <=> beta-Alanine + NADH + H+ (R00904, EC 1.2.1.3). Catalysed by aldehyde dehydrogenase (NAD+): D5E69_02520, D5E69_05900, D5E69_17365.
4-Aminobutyraldehyde => 4-Aminobutanoate. 4-Aminobutyraldehyde + NAD+ + H2O <=> 4-Aminobutanoate + NADH + H+ (R02549, EC 1.2.1.3). Catalysed by aldehyde dehydrogenase (NAD+): D5E69_02520, D5E69_05900, D5E69_17365.
